A KEGG organism pathway
Organism: Halioglobus japonicus (Prokaryotes > Bacteria > other Gammaproteobacteria > Halioglobus)
The steps and any description are KEGG's general ones. This genome's genes are matched to them by orthology.

## Reaction sequence 1
1) D-Glucose 1-phosphate => dTDP-glucose. dTTP + D-Glucose 1-phosphate <=> Diphosphate + dTDP-glucose (R02328, EC 2.7.7.24). Catalysed by glucose-1-phosphate thymidylyltransferase: BST95_02435.
2) dTDP-glucose => dTDP-4-oxo-6-deoxy-D-glucose. dTDP-glucose <=> dTDP-4-oxo-6-deoxy-D-glucose + H2O (R06513, EC 4.2.1.46). Catalysed by dTDP-glucose 4,6-dehydratase: BST95_02445.
3) dTDP-4-oxo-6-deoxy-D-glucose <=> dTDP-4-dehydro-beta-L-rhamnose (R06514, EC 5.1.3.13). Catalysed by dTDP-4-dehydrorhamnose 3,5-epimerase: BST95_02440.
4) dTDP-4-dehydro-beta-L-rhamnose => dTDP-L-rhamnose. dTDP-L-rhamnose + NADP+ <=> dTDP-4-dehydro-beta-L-rhamnose + NADPH + H+ (R02777, EC 1.1.1.133). Catalysed by dTDP-4-dehydrorhamnose reductase: BST95_02450.

The pathway described above: Polyketide sugar unit biosynthesis - Halioglobus japonicus
KEGG pathway hja00523
Class: Metabolism > Metabolism of terpenoids and polyketides

## Modules complete in this genome
  dTDP-L-Rha biosynthesis, Glc-1P => dTDP-L-Rha (M00793)
